# Streptococcus salivarius LTH 7312

Carbohydrate-active enzymes of this genome, by CAZy family (locus or protein name [GenBank protein]).
Taxonomy ID: 1304
Lineage: cellular organisms; Bacteria; Bacillati; Bacillota; Bacilli; Lactobacillales; Streptococcaceae; Streptococcus
Glycoside Hydrolases (GH) in 34 proteins; GlycosylTransferases (GT) in 42 proteins; Carbohydrate Esterases (CE) in 2 proteins; Carbohydrate-Binding Modules (CBM) in 10 proteins

GH1
  ACMYSF_05320 [YDF26348.1]
  ACMYSF_08750 [YDF26994.1]
  ACMYSF_08780 [YDF26999.1]
GH2
  ACMYSF_03575 [YDF28017.1]
GH8
  ACMYSF_05695 [YDF26419.1]
GH13
  ACMYSF_08165 [YDF26883.1]
  ACMYSF_03540 (DexB) [YDF28010.1]
  ACMYSF_10045 (TreC) [YDF27237.1]
GH23
  ACMYSF_04220 [YDF28139.1]
GH25
  ACMYSF_05240 [YDF26332.1]
  ACMYSF_06560 [YDF26580.1]
GH32
  ACMYSF_01900 [YDF27709.1]
  ACMYSF_09295 [YDF27096.1]
GH66
  ACMYSF_00965 [YDF27532.1]
GH68
  ACMYSF_01905 [YDF27710.1]
GH70
  ACMYSF_03300 [YDF27963.1]
  ACMYSF_06045 [YDF26482.1]
  ACMYSF_03425 [YDF27987.1]
  ACMYSF_06040 [YDF26481.1]
  ACMYSF_06030 [YDF26480.1]
  ACMYSF_03435 [YDF27989.1]
GH73
  ACMYSF_05510 [YDF26383.1]
  ACMYSF_04495 [YDF28193.1]
  ACMYSF_00760 [YDF27510.1]
  ACMYSF_07960 [YDF26845.1]
GH77
  ACMYSF_05150 (MalQ) [YDF26314.1]
GH87
  ACMYSF_06490 [YDF26568.1]
GHnc
  ACMYSF_10815 [YDF27383.1]
  ACMYSF_10225 [YDF27272.1]
  ACMYSF_01445 (MltG) [YDF27618.1]
GT2
  ACMYSF_03190 [YDF27951.1]
  ACMYSF_05380 [YDF26357.1]
  ACMYSF_06050 [YDF26483.1]
  ACMYSF_02785 [YDF27872.1]
  ACMYSF_05395 [YDF26360.1]
  ACMYSF_05700 [YDF26420.1]
  ACMYSF_02760 [YDF27867.1]
  ACMYSF_02830 [YDF27881.1]
GT2+GT4
  ACMYSF_02805 [YDF27876.1]
GT2+GT8
  ACMYSF_03155 [YDF27944.1]
  ACMYSF_06810 (fragment) [YDF26630.1]
GT4
  ACMYSF_02825 (Cps2T) [YDF27880.1]
  ACMYSF_07615 [YDF26779.1]
  ACMYSF_02815 [YDF27878.1]
  ACMYSF_10990 [YDF28438.1]
  ACMYSF_02190 (GtfA) [YDF27757.1]
  ACMYSF_03170 [YDF27947.1]
  ACMYSF_07620 [YDF26780.1]
  ACMYSF_05390 [YDF26359.1]
GT5
  ACMYSF_03065 (GlgA) [YDF27926.1]
GT8
  ACMYSF_03165 [YDF27946.1]
  ACMYSF_02780 [YDF27871.1]
  ACMYSF_03160 (fragment) [YDF27945.1]
  ACMYSF_03175 [YDF27948.1]
  ACMYSF_02195 (GtfB) [YDF27758.1]
  ACMYSF_03200 [YDF27953.1]
  ACMYSF_03185 [YDF27950.1]
GT8+GT101
  ACMYSF_03195 [YDF27952.1]
GT26
  ACMYSF_05405 [YDF26362.1]
GT28
  ACMYSF_06375 [YDF26546.1]
GT35
  ACMYSF_05145 (GlgP) [YDF26313.1]
  ACMYSF_03070 [YDF27927.1]
GT51
  ACMYSF_09975 (Pbp1B) [YDF27223.1]
  ACMYSF_01265 (Pbp2A) [YDF27587.1]
  ACMYSF_01390 (Pbp1A) [YDF27608.1]
GT113
  ACMYSF_03180 [YDF27949.1]
GT119
  ACMYSF_08025 (FtsW) [YDF26856.1]
GTnc
  ACMYSF_02795 (fragment) [YDF27874.1]
CE4
  ACMYSF_08315 [YDF26913.1]
CE9
  ACMYSF_07935 (NagA) [YDF26840.1]
CBM41+CBM41+CBM48+GH13
  ACMYSF_05230 [YDF26330.1]
CBM41+CBM48+GH13
  ACMYSF_03045 (PulA) (fragment) [YDF27922.1]
CBM48+GH13
  ACMYSF_03050 (GlgB) [YDF27923.1]
CBM50
  ACMYSF_02335 [YDF27786.1]
  ACMYSF_09475 [YDF27132.1]
  ACMYSF_06585 [YDF26585.1]
  ACMYSF_10820 [YDF27384.1]
CBM66+GH32+CBM66
  ACMYSF_03970 [YDF28092.1]